A KEGG organism pathway
Organism: Adhaeretor mobilis (Prokaryotes > Bacteria > Planctomycetota > Adhaeretor)
Projected from a reference pathway through KEGG orthologs, so not all of it need apply to this organism.

[Reactions]
- Daidzin => Daidzein. Daidzin + H2O <=> Daidzein + beta-D-Glucose (R13051, EC 3.2.1.21). Catalysed by beta-glucosidase: bglX_1 (HG15A2_04910), ybbD (HG15A2_15610), bglX_2 (HG15A2_42610); beta-glucosidase: bglA_1 (HG15A2_16880).
- Genistin => Genistein. Genistin + H2O <=> Genistein + beta-D-Glucose (R13052, EC 3.2.1.21). Catalysed by beta-glucosidase: bglX_1, ybbD, bglX_2; beta-glucosidase: bglA_1.
- Isoquercitrin => Quercetin. Isoquercitrin + H2O <=> Quercetin + beta-D-Glucose (R13065, EC 3.2.1.21). Catalysed by beta-glucosidase: bglX_1, ybbD, bglX_2; beta-glucosidase: bglA_1.
- Naringenin 7-O-beta-D-glucoside => Naringenin. Naringenin 7-O-beta-D-glucoside + H2O <=> Naringenin + beta-D-Glucose (R13081, EC 3.2.1.21). Catalysed by beta-glucosidase: bglX_1, ybbD, bglX_2; beta-glucosidase: bglA_1.

Name of this pathway: Degradation of flavonoids - Adhaeretor mobilis
KEGG pathway amob00946
Class: Metabolism > Biosynthesis of other secondary metabolites
